Heme O biosynthesis in Segniliparus rugosus ATCC BAA-974

Class: Porphyrin-containing compound metabolism. Proteins placed by automatic annotation (unreviewed entries).

Sub-pathway: heme O from protoheme
Step 1 of 1: heme o synthase (EC 2.5.1.141). Genes: ctaB (HMPREF9336_01920, E5XQW7)
  heme b + (2E,6E)-farnesyl diphosphate + H2O = Fe(II)-heme o + diphosphate [RHEA:28070]
